Bacterial cellulose biosynthesis in Devosia chinhatensis

Class: Glycan metabolism. Proteins placed by automatic annotation (unreviewed entries).

Member: cellulose synthase (UDP-forming) (EC 2.4.1.12). Genes: VE26_11365 (A0A0F5FGP0)
  [(1->4)-beta-D-glucosyl](n) + UDP-alpha-D-glucose = [(1->4)-beta-D-glucosyl](n+1) + UDP + H(+) [RHEA:19929]
Other members. Genes: VE26_11370 (A0A0F5FEZ7)
